AMP biosynthesis via salvage pathway in Gordonia phthalatica

Class: Purine metabolism. Proteins placed by automatic annotation (unreviewed entries).

Sub-pathway: AMP from ADP
Step 1 of 1: adenylate kinase (EC 2.7.4.3). Genes: adk (ACH46_15460, A0A0N9NER6)
  AMP + ATP = 2 ADP [RHEA:12973]

Sub-pathway: AMP from adenine
Step 1 of 1: adenine phosphoribosyltransferase (EC 2.4.2.7). Genes: apt (ACH46_09715, A0A0N9NE79)
  AMP + diphosphate = 5-phospho-alpha-D-ribose 1-diphosphate + adenine [RHEA:16609]
